AGORA2 Ewingella americana BRK18a: Others
Organism: Ewingella americana BRK18a
3 reactions and 3 genes.

- Malonate + H+ -> Acetate + CO2 in the cytosol. Malonate decarboxylase (EC 4.1.1.89), encoded by unknown genes and A8A01_RS09150 and unknown genes.
- NADP+ + Protein dithiol <-> H+ + NADPH + Protein disulfide in the cytosol. NADPH protein-disulfide oxidoreductase, encoded by A8A01_RS33150.
- H2O + Peptide-L-methionine + Oxidized thioredoxin <-> Peptide-L-methionine (R)-S-oxide + Reduced thioredoxin in the cytosol. Peptide-methionine thioredoxin-disulfide S-oxidoreductase, encoded by A8A01_RS23295.